Organism: Solanum tuberosum
Source: MapMan bin assignment (Mercator4 v7, UniTato)

Genes assigned to this bin (1):
- Soltu.DM.03G023940

MapMan bin: 27 > 14 > 2 > 2
Identifier: 27.14.2.2
Parent bin: 27 > 14 > 2
